# Photosynthesis > photophosphorylation > photosystem I > assembly and maintenance > assembly factor (PSA3)

Organism: Trifolium pratense
Source: MapMan bin assignment (PLAZA 5.0)

Genes assigned to this bin (2):
- TPR.G2295
- TPR.G33278

Identifier: 1.1.4.3.8
Parent bin: Photosynthesis > photophosphorylation > photosystem I > assembly and maintenance
